Dimethylallyl diphosphate biosynthesis in Halorubrum coriense DSM 10284

Class: Isoprenoid biosynthesis. Proteins placed by automatic annotation (unreviewed entries).

Sub-pathway: dimethylallyl diphosphate from isopentenyl diphosphate
Step 1 of 1: isopentenyl-diphosphate Delta-isomerase (EC 5.3.3.2). Genes: idi (C464_09432, M0EJS4)
  isopentenyl diphosphate = dimethylallyl diphosphate [RHEA:23284]
